# Biotin metabolism - Bradyrhizobium betae
KEGG pathway bbet00780
Organism: Bradyrhizobium betae (Prokaryotes > Bacteria > Alphaproteobacteria > Bradyrhizobium)
Derived from the reference map by orthology, which does not show that the pathway is active here.
Class: Metabolism > Metabolism of cofactors and vitamins

Pimeloyl-ACP biosynthesis, BioC-BioH pathway, malonyl-ACP => pimeloyl-ACP (module M00572, partly present):
1. Malonyl-[acyl-carrier protein] => Malonyl-[acp] methyl ester. Reaction R09543. No gene is listed for this step.
2. Malonyl-[acp] methyl ester => 3-Ketoglutaryl-[acp] methyl ester. Malonyl-[acp] methyl ester + Malonyl-[acyl-carrier protein] <=> 3-Ketoglutaryl-[acp] methyl ester + CO2 + Acyl-carrier protein (R10115, EC 2.3.1.179, 2.3.1.41). Catalysed by 3-oxoacyl-[acyl-carrier-protein] synthase I: fabB (F8237_14725); 3-oxoacyl-[acyl-carrier-protein] synthase II: fabF (F8237_01180), F8237_03200, fabF (F8237_07235).
3. 3-Ketoglutaryl-[acp] methyl ester => 3-Hydroxyglutaryl-[acp] methyl ester. 3-Ketoglutaryl-[acp] methyl ester + NADPH + H+ <=> 3-Hydroxyglutaryl-[acp] methyl ester + NADP+ (R10116, EC 1.1.1.100). Catalysed by 3-oxoacyl-[acyl-carrier protein] reductase: fabG (F8237_01190), F8237_01495, F8237_06230, F8237_11090, F8237_12155, F8237_19400, F8237_19435, F8237_20205, F8237_20210, F8237_23335, F8237_28130.
4. 3-Hydroxyglutaryl-[acp] methyl ester => Enoylglutaryl-[acp] methyl ester. 3-Hydroxyglutaryl-[acp] methyl ester <=> Enoylglutaryl-[acp] methyl ester + H2O (R10117, EC 4.2.1.59). Catalysed by 3-hydroxyacyl-[acyl-carrier-protein] dehydratase: F8237_03190, fabZ (F8237_31490).
5. Enoylglutaryl-[acp] methyl ester => Glutaryl-[acp] methyl ester. Enoylglutaryl-[acp] methyl ester + NADPH + H+ <=> Glutaryl-[acp] methyl ester + NADP+ (R10118, EC 1.3.1.10). Catalysed by enoyl-[acyl-carrier protein] reductase I: fabI (F8237_06655), fabI (F8237_14720).
6. Glutaryl-[acp] methyl ester => 3-Ketopimeloyl-[acp] methyl ester. Glutaryl-[acp] methyl ester + Malonyl-[acyl-carrier protein] <=> 3-Ketopimeloyl-[acp] methyl ester + CO2 + Acyl-carrier protein (R10119, EC 2.3.1.179, 2.3.1.41). Catalysed by 3-oxoacyl-[acyl-carrier-protein] synthase I: fabB; 3-oxoacyl-[acyl-carrier-protein] synthase II: fabF, F8237_03200.
7. 3-Ketopimeloyl-[acp] methyl ester => 3-Hydroxypimeloyl-[acp] methyl ester. 3-Ketopimeloyl-[acp] methyl ester + NADPH + H+ <=> 3-Hydroxypimeloyl-[acp] methyl ester + NADP+ (R10120, EC 1.1.1.100). Catalysed by 3-oxoacyl-[acyl-carrier protein] reductase: fabG, F8237_01495, F8237_06230, F8237_11090, F8237_12155, F8237_19400, F8237_19435, F8237_20205, F8237_20210, F8237_23335, F8237_28130.
8. 3-Hydroxypimeloyl-[acp] methyl ester => Enoylpimeloyl-[acp] methyl ester. 3-Hydroxypimeloyl-[acp] methyl ester <=> Enoylpimeloyl-[acp] methyl ester + H2O (R10121, EC 4.2.1.59). Catalysed by 3-hydroxyacyl-[acyl-carrier-protein] dehydratase: F8237_03190, fabZ.
9. Enoylpimeloyl-[acp] methyl ester => Pimeloyl-[acyl-carrier protein] methyl ester. Enoylpimeloyl-[acp] methyl ester + NADPH + H+ <=> Pimeloyl-[acyl-carrier protein] methyl ester + NADP+ (R10122, EC 1.3.1.10). Catalysed by enoyl-[acyl-carrier protein] reductase I: fabI.
10. Pimeloyl-[acyl-carrier protein] methyl ester => Pimeloyl-[acyl-carrier protein]. Reaction R09725. No gene is listed for this step.

Further reactions:
- Biotin => Biotinyl-5'-AMP. ATP + Biotin <=> Diphosphate + Biotinyl-5'-AMP (R01074, EC 6.3.4.15). Catalysed by BirA family transcriptional regulator, biotin operon repressor / biotin---[acetyl-CoA-carboxylase] ligase: F8237_31215.
- Biotinyl-5'-AMP => Holo-[carboxylase]. Biotinyl-5'-AMP + Apo-[carboxylase] <=> AMP + Holo-[carboxylase] (R05145, EC 6.3.4.15). Catalysed by BirA family transcriptional regulator, biotin operon repressor / biotin---[acetyl-CoA-carboxylase] ligase: F8237_31215.
- Biotin sulfoxide => Biotin. Biotin sulfoxide + NADPH + H+ <=> Biotin + NADP+ + H2O (R10127, EC 1.-.-.-). Catalysed by biotin/methionine sulfoxide reductase: F8237_24995.
